# Spliceosome - Conger conger (European conger) (part 1 of 2)
KEGG pathway ccog03040
Organism: Conger conger (European conger) (Eukaryotes > Animals > Fishes > other Teleostei)
Derived from the reference map by orthology, which does not show that the pathway is active here.
Class: Genetic Information Processing > Transcription

[Genes]
133108419: heat shock cognate 71 kDa protein [K03283]
133108420: heat shock cognate 70 kDa protein [K03283]
133109761: heat shock 70 kDa protein-like [K03283]
133109803: heat shock 70 kDa protein-like [K03283]
133110448: heat shock 70 kDa protein [K03283]
hsc70 (133126327): (RefSeq) heat shock cognate 71 kDa protein [K03283]
133133711: heat shock cognate 71 kDa protein-like [K03283]
hspa8 (133133712): (RefSeq) heat shock cognate 71 kDa protein [K03283]
133138256: heat shock 70 kDa protein 1-like [K03283]
133138750: heat shock 70 kDa protein 1-like [K03283]
snw1 (133138754): (RefSeq) SNW domain-containing protein 1 [K06063]
ppie (133136293): (RefSeq) peptidyl-prolyl cis-trans isomerase E [K09564; EC 5.2.1.8]
ppih (133138901): (RefSeq) peptidyl-prolyl cis-trans isomerase H [K09567; EC 5.2.1.8]
prpf19 (133130855): (RefSeq) pre-mRNA-processing factor 19 [K10599; EC 2.3.2.27]
snrpb (133110202): (RefSeq) small nuclear ribonucleoprotein-associated proteins B and B' [K11086]
133131350: small nuclear ribonucleoprotein Sm D1 [K11087]
133137825: small nuclear ribonucleoprotein Sm D1-like [K11087]
snrpd3 (133140089): (RefSeq) small nuclear ribonucleoprotein Sm D3 [K11088]
snrpa (133107924): (RefSeq) U1 small nuclear ribonucleoprotein A [K11091]
snrpa1 (133130858): (RefSeq) U2 small nuclear ribonucleoprotein A' [K11092]
snrnp70 (133118115): (RefSeq) U1 small nuclear ribonucleoprotein 70 kDa [K11093]
snrpb2 (133118381): (RefSeq) U2 small nuclear ribonucleoprotein B'' [K11094]
snrpc (133109934): (RefSeq) U1 small nuclear ribonucleoprotein C [K11095]
133138543: U1 small nuclear ribonucleoprotein C [K11095]
snrpd2 (133108340): (RefSeq) small nuclear ribonucleoprotein Sm D2 [K11096]
snrpe (133110065): (RefSeq) small nuclear ribonucleoprotein E [K11097]
snrpf (133135243): (RefSeq) small nuclear ribonucleoprotein F [K11098]
snrpg (133140274): (RefSeq) small nuclear ribonucleoprotein G isoform X1 [K11099]
sart1 (133132693): (RefSeq) U4/U6.U5 tri-snRNP-associated protein 1 [K11984]
lsm2 (133126971): (RefSeq) smx5 [K12621]
lsm3 (133110468): (RefSeq) snRNA-associated Sm-like protein LSm3 [K12622]
lsm4 (133129698): (RefSeq) U6 snRNA-associated Sm-like protein LSm4 isoform X1 [K12623]
lsm5 (133126916): (RefSeq) U6 snRNA-associated Sm-like protein LSm5 [K12624]
lsm6 (133130905): (RefSeq) U6 snRNA-associated Sm-like protein LSm6 [K12625]
lsm7 (133127066): (RefSeq) U6 snRNA-associated Sm-like protein LSm7 isoform X1 [K12626]
133129379: U6 snRNA-associated Sm-like protein LSm7 [K12626]
lsm8 (133134683): (RefSeq) LSM8 homolog, U6 small nuclear RNA associated isoform X1 [K12627]
prpf4 (133105585): (RefSeq) U4/U6 small nuclear ribonucleoprotein Prp4 [K12662]
ppil1 (133138442): (RefSeq) peptidyl-prolyl cis-trans isomerase-like 1 [K12733; EC 5.2.1.8]
133110258: heterogeneous nuclear ribonucleoprotein A1-like isoform X1 [K12741]
hnrnpa3 (133124291): (RefSeq) heterogeneous nuclear ribonucleoprotein A3 [K12741]
133138299: heterogeneous nuclear ribonucleoprotein A1-like isoform X1 [K12741]
ddx46 (133133113): (RefSeq) probable ATP-dependent RNA helicase DDX46 isoform X1 [K12811; EC 5.6.2.7]
ddx39b (133136768): (RefSeq) LOW QUALITY PROTEIN: DEAD (Asp-Glu-Ala-Asp) box polypeptide 39B [K12812; EC 5.6.2.7]
dhx16 (133123372): (RefSeq) pre-mRNA-splicing factor ATP-dependent RNA helicase DHX16 isoform X1 [K12813; EC 5.6.2.6]
dhx38 (133111499): (RefSeq) pre-mRNA-splicing factor ATP-dependent RNA helicase PRP16 [K12815; EC 5.6.2.6]
cdc40 (133128221): (RefSeq) pre-mRNA-processing factor 17 [K12816]
prpf18 (133134892): (RefSeq) pre-mRNA-splicing factor 18 isoform X1 [K12817]
dhx8 (133114343): (RefSeq) ATP-dependent RNA helicase DHX8 isoform X1 [K12818; EC 5.6.2.6]
slu7 (133124008): (RefSeq) pre-mRNA-splicing factor SLU7 [K12819]
133130140: ATP-dependent RNA helicase DHX15-like isoform X1 [K12820; EC 5.6.2.6]
dhx15 (133135266): (RefSeq) pre-mRNA-splicing factor ATP-dependent RNA helicase DHX15 isoform X1 [K12820; EC 5.6.2.6]
prpf40a (133116251): (RefSeq) pre-mRNA-processing factor 40 homolog A isoform X1 [K12821]
rbm25a (133111664): (RefSeq) RNA-binding protein 25 isoform X1 [K12822]
ddx5 (133118974): (RefSeq) probable ATP-dependent RNA helicase DDX5 isoform X1 [K12823; EC 5.6.2.7]
133124385: transcription elongation regulator 1-like isoform X1 [K12824]
tcerg1b (133132795): (RefSeq) transcription elongation regulator 1 [K12824]
sf3a1 (133140079): (RefSeq) splicing factor 3A subunit 1 [K12825]
sf3a2 (133128032): (RefSeq) splicing factor 3A subunit 2 [K12826]
sf3a3 (133107264): (RefSeq) splicing factor 3A subunit 3 [K12827]
sf3b1 (133123338): (RefSeq) splicing factor 3B subunit 1 isoform X1 [K12828]
sf3b2 (133132228): (RefSeq) splicing factor 3B subunit 2 [K12829]
sf3b3 (133131088): (RefSeq) splicing factor 3B subunit 3 [K12830]
sf3b4 (133137380): (RefSeq) splicing factor 3B subunit 4 [K12831]
sf3b5 (133122457): (RefSeq) splicing factor 3B subunit 5 [K12832]
sf3b6 (133129141): (RefSeq) splicing factor 3B subunit 6 [K12833]
133114818: PHD finger-like domain-containing protein 5A [K12834]
phf5a (133122748): (RefSeq) PHD finger-like domain-containing protein 5A [K12834]
ddx42 (133122512): (RefSeq) ATP-dependent RNA helicase DDX42 isoform X1 [K12835; EC 5.6.2.7]
133116403: splicing factor U2AF 35 kDa subunit [K12836]
u2af1 (133124424): (RefSeq) splicing factor U2AF 35 kDa subunit isoform X1 [K12836]
133115294: splicing factor U2AF 65 kDa subunit-like isoform X1 [K12837]
u2af2a (133142264): (RefSeq) U2 small nuclear RNA auxiliary factor 2a isoform X1 [K12837]
133125957: poly(U)-binding-splicing factor PUF60 isoform X1 [K12838]
puf60a (133136463): (RefSeq) poly(U)-binding-splicing factor PUF60a isoform X1 [K12838]
smndc1 (133118555): (RefSeq) survival of motor neuron-related-splicing factor 30 [K12839]
133121863: survival of motor neuron-related-splicing factor 30-like [K12839]
rbm17 (133135920): (RefSeq) splicing factor 45 [K12840]
cherp (133126906): (RefSeq) calcium homeostasis endoplasmic reticulum protein isoform X1 [K12841]
zgc:163098 (133124633): (RefSeq) U2 snRNP-associated SURP motif-containing protein isoform X1 [K12842]
133127690: U2 snRNP-associated SURP motif-containing protein-like isoform X1 [K12842]
133128763: U2 snRNP-associated SURP motif-containing protein-like isoform X1 [K12842]
133131571: U4/U6 small nuclear ribonucleoprotein Prp3-like isoform X1 [K12843]
133136400: U4/U6 small nuclear ribonucleoprotein Prp3-like isoform X1 [K12843]
prpf31 (133137133): (RefSeq) U4/U6 small nuclear ribonucleoprotein Prp31 [K12844]
snu13b (133122230): (RefSeq) SNU13 homolog, small nuclear ribonucleoprotein b (U4/U6.U5) [K12845]
snrnp27 (133140943): (RefSeq) U4/U6.U5 small nuclear ribonucleoprotein 27 kDa protein [K12846]
usp39 (133140484): (RefSeq) U4/U6.U5 tri-snRNP-associated protein 2 [K12847]
zmat2 (133133099): (RefSeq) zinc finger matrin-type protein 2 [K12848]
prpf38a (133126473): (RefSeq) pre-mRNA-splicing factor 38A isoform X1 [K12849]
133125802: pre-mRNA-splicing factor 38B-like isoform X1 [K12850]
133128520: pre-mRNA-splicing factor 38B-like [K12850]
eftud2 (133114304): (RefSeq) 116 kDa U5 small nuclear ribonucleoprotein component isoform X1 [K12852]
snrnp200 (133140392): (RefSeq) U5 small nuclear ribonucleoprotein 200 kDa helicase [K12854; EC 5.6.2.6]
prpf6 (133138483): (RefSeq) pre-mRNA-processing factor 6 [K12855]
prpf8 (133107749): (RefSeq) pre-mRNA-processing-splicing factor 8 [K12856]
snrnp40 (133137257): (RefSeq) U5 small nuclear ribonucleoprotein 40 kDa protein [K12857]
ddx23 (133109975): (RefSeq) probable ATP-dependent RNA helicase DDX23 [K12858; EC 5.6.2.7]
txnl4a (133136198): (RefSeq) thioredoxin-like protein 4A [K12859]
cdc5l (133138475): (RefSeq) cell division cycle 5-like protein [K12860]
bcas2 (133139011): (RefSeq) pre-mRNA-splicing factor SPF27 [K12861]
plrg1 (133130886): (RefSeq) pleiotropic regulator 1 [K12862]
cwc15 (133133213): (RefSeq) protein CWC15 homolog [K12863]
ctnnbl1 (133138789): (RefSeq) beta-catenin-like protein 1 [K12864]
pqbp1 (133110664): (RefSeq) polyglutamine-binding protein 1 [K12865]
wbp11 (133114790): WW domain-binding protein 11 [K12866]
xab2 (133115458): (RefSeq) pre-mRNA-splicing factor SYF1 isoform X1 [K12867]
syf2 (133140225): (RefSeq) pre-mRNA-splicing factor syf2 isoform X1 [K12868]
crnkl1 (133129496): (RefSeq) crooked neck-like protein 1 [K12869]
isy1 (133109329): (RefSeq) pre-mRNA-splicing factor ISY1 homolog [K12870]
ccdc12 (133125743): (RefSeq) coiled-coil domain-containing protein 12 [K12871]
133124820: pre-mRNA-splicing factor RBM22-like isoform X1 [K12872]
rbm22 (133132289): (RefSeq) pre-mRNA-splicing factor RBM22 [K12872]
bud31 (133121667): (RefSeq) protein BUD31 homolog [K12873]
aqr (133129208): (RefSeq) RNA helicase aquarius [K12874]
acin1a (133136181): (RefSeq) apoptotic chromatin condensation inducer in the nucleus isoform X1 [K12875]
rbm8a (133136011): (RefSeq) RNA-binding protein 8A isoform X1 [K12876]
133137014: RNA-binding protein 8A isoform X1 [K12876]
magoh (133127256): (RefSeq) protein mago nashi homolog [K12877]
thoc1 (133137145): (RefSeq) THO complex subunit 1 [K12878]
thoc2 (133123169): (RefSeq) THO complex subunit 2 [K12879]
thoc3 (133124677): (RefSeq) THO complex subunit 3 [K12880]
133114572: THO complex subunit 4-like [K12881]
133122227: THO complex subunit 4-like [K12881]
133130671: nuclear cap-binding protein subunit 1 isoform X1 [K12882]
ncbp2 (133129358): (RefSeq) nuclear cap-binding protein subunit 2 [K12883]
hnrnpca (133137814): (RefSeq) heterogeneous nuclear ribonucleoproteins C1/C2 isoform X1 [K12884]
133124314: RNA-binding motif protein, X chromosome-like isoform X1 [K12885]
133132318: RNA-binding motif protein, X chromosome-like isoform X1 [K12885]
hnrnpk (133140148): (RefSeq) heterogeneous nuclear ribonucleoprotein K [K12886]
133142530: LOW QUALITY PROTEIN: heterogeneous nuclear ribonucleoprotein K-like [K12886]
hnrnpm (133126825): (RefSeq) heterogeneous nuclear ribonucleoprotein M [K12887]
hnrnpua (133123232): (RefSeq) heterogeneous nuclear ribonucleoprotein U isoform X1 [K12888]
srsf1b (133132112): (RefSeq) serine/arginine-rich splicing factor 1B [K12890]
srsf2b (133114261): (RefSeq) serine/arginine-rich splicing factor 2b isoform X1 [K12891]
srsf2a (133122474): (RefSeq) serine and arginine rich splicing factor 2a [K12891]
srsf3b (133110441): (RefSeq) serine/arginine-rich splicing factor 3b [K12892]
133138273: serine/arginine-rich splicing factor 3 isoform X1 [K12892]
srsf6b (133109646): (RefSeq) serine and arginine rich splicing factor 6b [K12893]
srsf5a (133128961): (RefSeq) serine and arginine rich splicing factor 5a isoform X1 [K12893]
srsf4 (133137498): (RefSeq) serine/arginine-rich splicing factor 4 [K12893]
srsf7a (133107935): (RefSeq) serine and arginine rich splicing factor 7a isoform X1 [K12896]
133121944: serine/arginine-rich splicing factor 7-like [K12896]
133116631: transformer-2 protein homolog alpha-like [K12897]
tra2b (133123826): (RefSeq) transformer-2 protein homolog beta [K12897]
tra2a (133136438): (RefSeq) transformer-2 protein homolog alpha [K12897]
srsf10a (133132277): (RefSeq) serine/arginine-rich splicing factor 10 [K12900]
133137892: serine/arginine-rich splicing factor 10-like [K12900]
eif4a3 (133121473): (RefSeq) eukaryotic initiation factor 4A-III [K13025; EC 5.6.2.7]
sf1 (133132583): (RefSeq) splicing factor 1 isoform X1 [K13095]
133108199: TATA-binding protein-associated factor 2N-like [K13098]
gpkow (133110045): (RefSeq) G-patch domain and KOW motifs-containing protein [K13101]
bud13 (133132982): (RefSeq) BUD13 homolog [K13106]
rbmx2 (133133642): (RefSeq) RNA-binding motif protein, X-linked 2 [K13107]
snip1 (133130729): (RefSeq) smad nuclear-interacting protein 1 [K13108]
thoc5 (133141274): (RefSeq) THO complex subunit 5 homolog isoform X1 [K13174]
thoc6 (133115418): (RefSeq) THO complex subunit 6 homolog [K13175]
thoc7 (133110051): (RefSeq) THO complex subunit 7 homolog isoform X1 [K13176]
133110790: U1 spliceosomal RNA [K14276]
133110791: U1 spliceosomal RNA [K14276]
133110794: U1 spliceosomal RNA [K14276]
133110795: U1 spliceosomal RNA [K14276]
133110796: U1 spliceosomal RNA [K14276]
133110797: U1 spliceosomal RNA [K14276]
133110799: U1 spliceosomal RNA [K14276]
133110800: U1 spliceosomal RNA [K14276]
133110801: U1 spliceosomal RNA [K14276]
133112225: U1 spliceosomal RNA [K14276]
133112226: U1 spliceosomal RNA [K14276]
133112227: U1 spliceosomal RNA [K14276]
133112229: U1 spliceosomal RNA [K14276]
133112230: U1 spliceosomal RNA [K14276]
133112231: U1 spliceosomal RNA [K14276]
133112232: U1 spliceosomal RNA [K14276]
133112233: U1 spliceosomal RNA [K14276]
133112234: U1 spliceosomal RNA [K14276]
133112235: U1 spliceosomal RNA [K14276]
133112236: U1 spliceosomal RNA [K14276]
133112237: U1 spliceosomal RNA [K14276]
133112238: U1 spliceosomal RNA [K14276]
133112240: U1 spliceosomal RNA [K14276]
133112241: U1 spliceosomal RNA [K14276]
133112242: U1 spliceosomal RNA [K14276]
133112243: U1 spliceosomal RNA [K14276]
133112244: U1 spliceosomal RNA [K14276]
133112245: U1 spliceosomal RNA [K14276]
133112246: U1 spliceosomal RNA [K14276]
133112247: U1 spliceosomal RNA [K14276]
133112249: U1 spliceosomal RNA [K14276]
133112250: U1 spliceosomal RNA [K14276]
133112252: U1 spliceosomal RNA [K14276]
133112253: U1 spliceosomal RNA [K14276]
133112254: U1 spliceosomal RNA [K14276]
133112255: U1 spliceosomal RNA [K14276]
133112256: U1 spliceosomal RNA [K14276]
133112257: U1 spliceosomal RNA [K14276]
133112258: U1 spliceosomal RNA [K14276]
133112259: U1 spliceosomal RNA [K14276]
133112260: U1 spliceosomal RNA [K14276]
133112261: U1 spliceosomal RNA [K14276]
133112263: U1 spliceosomal RNA [K14276]
133112265: U1 spliceosomal RNA [K14276]
133112266: U1 spliceosomal RNA [K14276]
133112267: U1 spliceosomal RNA [K14276]
133112268: U1 spliceosomal RNA [K14276]
133112269: U1 spliceosomal RNA [K14276]
133112270: U1 spliceosomal RNA [K14276]
133112271: U1 spliceosomal RNA [K14276]
133112272: U1 spliceosomal RNA [K14276]
133112273: U1 spliceosomal RNA [K14276]
133112275: U1 spliceosomal RNA [K14276]
133112276: U1 spliceosomal RNA [K14276]
133112277: U1 spliceosomal RNA [K14276]
133112278: U1 spliceosomal RNA [K14276]
133112279: U1 spliceosomal RNA [K14276]
133112282: U1 spliceosomal RNA [K14276]
133112283: U1 spliceosomal RNA [K14276]
133112284: U1 spliceosomal RNA [K14276]
133112285: U1 spliceosomal RNA [K14276]
133112286: U1 spliceosomal RNA [K14276]
133112288: U1 spliceosomal RNA [K14276]
133112289: U1 spliceosomal RNA [K14276]
133112290: U1 spliceosomal RNA [K14276]
133112291: U1 spliceosomal RNA [K14276]
133112292: U1 spliceosomal RNA [K14276]
133112293: U1 spliceosomal RNA [K14276]
133112294: U1 spliceosomal RNA [K14276]
133112295: U1 spliceosomal RNA [K14276]
133112297: U1 spliceosomal RNA [K14276]
133112298: U1 spliceosomal RNA [K14276]
133112300: U1 spliceosomal RNA [K14276]
133112301: U1 spliceosomal RNA [K14276]
133112302: U1 spliceosomal RNA [K14276]
133112303: U1 spliceosomal RNA [K14276]
133112304: U1 spliceosomal RNA [K14276]
133112305: U1 spliceosomal RNA [K14276]
133112306: U1 spliceosomal RNA [K14276]
133112307: U1 spliceosomal RNA [K14276]
133112308: U1 spliceosomal RNA [K14276]
133112309: U1 spliceosomal RNA [K14276]
133112311: U1 spliceosomal RNA [K14276]
133112313: U1 spliceosomal RNA [K14276]
133112314: U1 spliceosomal RNA [K14276]
133112315: U1 spliceosomal RNA [K14276]
133112316: U1 spliceosomal RNA [K14276]
133112317: U1 spliceosomal RNA [K14276]
133112318: U1 spliceosomal RNA [K14276]
133112319: U1 spliceosomal RNA [K14276]
133112321: U1 spliceosomal RNA [K14276]
133112323: U1 spliceosomal RNA [K14276]
133112324: U1 spliceosomal RNA [K14276]
133112325: U1 spliceosomal RNA [K14276]
133112326: U1 spliceosomal RNA [K14276]
133112327: U1 spliceosomal RNA [K14276]
133117130: U1 spliceosomal RNA [K14276]
133117131: U1 spliceosomal RNA [K14276]
133117132: U1 spliceosomal RNA [K14276]
133117133: U1 spliceosomal RNA [K14276]
133117134: U1 spliceosomal RNA [K14276]
133117137: U1 spliceosomal RNA [K14276]
133117138: U1 spliceosomal RNA [K14276]
133117139: U1 spliceosomal RNA [K14276]
133117140: U1 spliceosomal RNA [K14276]
133117141: U1 spliceosomal RNA [K14276]
133117142: U1 spliceosomal RNA [K14276]
133117143: U1 spliceosomal RNA [K14276]
133117144: U1 spliceosomal RNA [K14276]
133117145: U1 spliceosomal RNA [K14276]
133117146: U1 spliceosomal RNA [K14276]
133117148: U1 spliceosomal RNA [K14276]
133117149: U1 spliceosomal RNA [K14276]
133117150: U1 spliceosomal RNA [K14276]
133117151: U1 spliceosomal RNA [K14276]
133117152: U1 spliceosomal RNA [K14276]
133117153: U1 spliceosomal RNA [K14276]
133117154: U1 spliceosomal RNA [K14276]
133117155: U1 spliceosomal RNA [K14276]
133117156: U1 spliceosomal RNA [K14276]
133117157: U1 spliceosomal RNA [K14276]
133117159: U1 spliceosomal RNA [K14276]
133117160: U1 spliceosomal RNA [K14276]
133117161: U1 spliceosomal RNA [K14276]
133117162: U1 spliceosomal RNA [K14276]
133117163: U1 spliceosomal RNA [K14276]
133117164: U1 spliceosomal RNA [K14276]
133117165: U1 spliceosomal RNA [K14276]
133117166: U1 spliceosomal RNA [K14276]
133117167: U1 spliceosomal RNA [K14276]
133117168: U1 spliceosomal RNA [K14276]
133117170: U1 spliceosomal RNA [K14276]
133117171: U1 spliceosomal RNA [K14276]
133117172: U1 spliceosomal RNA [K14276]
133117173: U1 spliceosomal RNA [K14276]
133117174: U1 spliceosomal RNA [K14276]
133117175: U1 spliceosomal RNA [K14276]
133117176: U1 spliceosomal RNA [K14276]
133117177: U1 spliceosomal RNA [K14276]
133117178: U1 spliceosomal RNA [K14276]
133117179: U1 spliceosomal RNA [K14276]
133117181: U1 spliceosomal RNA [K14276]
133117182: U1 spliceosomal RNA [K14276]
133117183: U1 spliceosomal RNA [K14276]
133117184: U1 spliceosomal RNA [K14276]
133117185: U1 spliceosomal RNA [K14276]
133117187: U1 spliceosomal RNA [K14276]
133117188: U1 spliceosomal RNA [K14276]
133117189: U1 spliceosomal RNA [K14276]
133117190: U1 spliceosomal RNA [K14276]
133117191: U1 spliceosomal RNA [K14276]
133117193: U1 spliceosomal RNA [K14276]
133117194: U1 spliceosomal RNA [K14276]
133117195: U1 spliceosomal RNA [K14276]
133117196: U1 spliceosomal RNA [K14276]
133117197: U1 spliceosomal RNA [K14276]
133117198: U1 spliceosomal RNA [K14276]
133117199: U1 spliceosomal RNA [K14276]
133117200: U1 spliceosomal RNA [K14276]
133117201: U1 spliceosomal RNA [K14276]
133117203: U1 spliceosomal RNA [K14276]
133117205: U1 spliceosomal RNA [K14276]
133117206: U1 spliceosomal RNA [K14276]
133117207: U1 spliceosomal RNA [K14276]
133117208: U1 spliceosomal RNA [K14276]
133117209: U1 spliceosomal RNA [K14276]
133117210: U1 spliceosomal RNA [K14276]
133117211: U1 spliceosomal RNA [K14276]
133117212: U1 spliceosomal RNA [K14276]
133117213: U1 spliceosomal RNA [K14276]
133117222: U1 spliceosomal RNA [K14276]
133117223: U1 spliceosomal RNA [K14276]
133117224: U1 spliceosomal RNA [K14276]
133117225: U1 spliceosomal RNA [K14276]
133117226: U1 spliceosomal RNA [K14276]
133117228: U1 spliceosomal RNA [K14276]
133117229: U1 spliceosomal RNA [K14276]
133117230: U1 spliceosomal RNA [K14276]
133117231: U1 spliceosomal RNA [K14276]
133117232: U1 spliceosomal RNA [K14276]
133117233: U1 spliceosomal RNA [K14276]
133117235: U1 spliceosomal RNA [K14276]
133117236: U1 spliceosomal RNA [K14276]
133117237: U1 spliceosomal RNA [K14276]
133117238: U1 spliceosomal RNA [K14276]
133117240: U1 spliceosomal RNA [K14276]
133117241: U1 spliceosomal RNA [K14276]
133117243: U1 spliceosomal RNA [K14276]
133117245: U1 spliceosomal RNA [K14276]
133117568: U1 spliceosomal RNA [K14276]
133117569: U1 spliceosomal RNA [K14276]
133117570: U1 spliceosomal RNA [K14276]
133117571: U1 spliceosomal RNA [K14276]
133117572: U1 spliceosomal RNA [K14276]
133117573: U1 spliceosomal RNA [K14276]
133117574: U1 spliceosomal RNA [K14276]
133117575: U1 spliceosomal RNA [K14276]
133117576: U1 spliceosomal RNA [K14276]
133117578: U1 spliceosomal RNA [K14276]
133117580: U1 spliceosomal RNA [K14276]
133117581: U1 spliceosomal RNA [K14276]
133117582: U1 spliceosomal RNA [K14276]
133117584: U1 spliceosomal RNA [K14276]
133117585: U1 spliceosomal RNA [K14276]
133117586: U1 spliceosomal RNA [K14276]
133117587: U1 spliceosomal RNA [K14276]
133117588: U1 spliceosomal RNA [K14276]
133117589: U1 spliceosomal RNA [K14276]
133117590: U1 spliceosomal RNA [K14276]
133117592: U1 spliceosomal RNA [K14276]
133117593: U1 spliceosomal RNA [K14276]
133117594: U1 spliceosomal RNA [K14276]
133117595: U1 spliceosomal RNA [K14276]
133117596: U1 spliceosomal RNA [K14276]
133117597: U1 spliceosomal RNA [K14276]
133117598: U1 spliceosomal RNA [K14276]
133117600: U1 spliceosomal RNA [K14276]
133117601: U1 spliceosomal RNA [K14276]
133117602: U1 spliceosomal RNA [K14276]
133117604: U1 spliceosomal RNA [K14276]
133117605: U1 spliceosomal RNA [K14276]
133117606: U1 spliceosomal RNA [K14276]
133117607: U1 spliceosomal RNA [K14276]
133117608: U1 spliceosomal RNA [K14276]
133117610: U1 spliceosomal RNA [K14276]
133117611: U1 spliceosomal RNA [K14276]
133117612: U1 spliceosomal RNA [K14276]
133117613: U1 spliceosomal RNA [K14276]
133117614: U1 spliceosomal RNA [K14276]
133117616: U1 spliceosomal RNA [K14276]
133117617: U1 spliceosomal RNA [K14276]
133117618: U1 spliceosomal RNA [K14276]
133117619: U1 spliceosomal RNA [K14276]
133117620: U1 spliceosomal RNA [K14276]
133117621: U1 spliceosomal RNA [K14276]
133117622: U1 spliceosomal RNA [K14276]
133117623: U1 spliceosomal RNA [K14276]
133117624: U1 spliceosomal RNA [K14276]
133117625: U1 spliceosomal RNA [K14276]
133117627: U1 spliceosomal RNA [K14276]
133117628: U1 spliceosomal RNA [K14276]
133117629: U1 spliceosomal RNA [K14276]
133117631: U1 spliceosomal RNA [K14276]
133117632: U1 spliceosomal RNA [K14276]
133117633: U1 spliceosomal RNA [K14276]
133117634: U1 spliceosomal RNA [K14276]
133117635: U1 spliceosomal RNA [K14276]
133117636: U1 spliceosomal RNA [K14276]
133117637: U1 spliceosomal RNA [K14276]
133117639: U1 spliceosomal RNA [K14276]
133117640: U1 spliceosomal RNA [K14276]
133117641: U1 spliceosomal RNA [K14276]
133117642: U1 spliceosomal RNA [K14276]
133117643: U1 spliceosomal RNA [K14276]
133117644: U1 spliceosomal RNA [K14276]
133117645: U1 spliceosomal RNA [K14276]
133117646: U1 spliceosomal RNA [K14276]
133117647: U1 spliceosomal RNA [K14276]
133117648: U1 spliceosomal RNA [K14276]
133117650: U1 spliceosomal RNA [K14276]
133117651: U1 spliceosomal RNA [K14276]
133117652: U1 spliceosomal RNA [K14276]
133117653: U1 spliceosomal RNA [K14276]
133117654: U1 spliceosomal RNA [K14276]
133117655: U1 spliceosomal RNA [K14276]
133117656: U1 spliceosomal RNA [K14276]
133117657: U1 spliceosomal RNA [K14276]
133117658: U1 spliceosomal RNA [K14276]
133117659: U1 spliceosomal RNA [K14276]
133117661: U1 spliceosomal RNA [K14276]
133117662: U1 spliceosomal RNA [K14276]
133117663: U1 spliceosomal RNA [K14276]
133117664: U1 spliceosomal RNA [K14276]
133117665: U1 spliceosomal RNA [K14276]
133117666: U1 spliceosomal RNA [K14276]
133117667: U1 spliceosomal RNA [K14276]
133117668: U1 spliceosomal RNA [K14276]
133117669: U1 spliceosomal RNA [K14276]
133117670: U1 spliceosomal RNA [K14276]
133117672: U1 spliceosomal RNA [K14276]
133117673: U1 spliceosomal RNA [K14276]
133117674: U1 spliceosomal RNA [K14276]
133117675: U1 spliceosomal RNA [K14276]
133117676: U1 spliceosomal RNA [K14276]
133117677: U1 spliceosomal RNA [K14276]
133117678: U1 spliceosomal RNA [K14276]
133117679: U1 spliceosomal RNA [K14276]
133117680: U1 spliceosomal RNA [K14276]
133117681: U1 spliceosomal RNA [K14276]
133117683: U1 spliceosomal RNA [K14276]
133117684: U1 spliceosomal RNA [K14276]
133117685: U1 spliceosomal RNA [K14276]
133117686: U1 spliceosomal RNA [K14276]
133117687: U1 spliceosomal RNA [K14276]
133117688: U1 spliceosomal RNA [K14276]
133117689: U1 spliceosomal RNA [K14276]
133117690: U1 spliceosomal RNA [K14276]
133117691: U1 spliceosomal RNA [K14276]
133117692: U1 spliceosomal RNA [K14276]
133117694: U1 spliceosomal RNA [K14276]
133117695: U1 spliceosomal RNA [K14276]
133117697: U1 spliceosomal RNA [K14276]
133117698: U1 spliceosomal RNA [K14276]
133117699: U1 spliceosomal RNA [K14276]
133117700: U1 spliceosomal RNA [K14276]
133117701: U1 spliceosomal RNA [K14276]
133117702: U1 spliceosomal RNA [K14276]
133117703: U1 spliceosomal RNA [K14276]
133117704: U1 spliceosomal RNA [K14276]
133117706: U1 spliceosomal RNA [K14276]
133117707: U1 spliceosomal RNA [K14276]
133117708: U1 spliceosomal RNA [K14276]
133117709: U1 spliceosomal RNA [K14276]
133117710: U1 spliceosomal RNA [K14276]
133117711: U1 spliceosomal RNA [K14276]
133117713: U1 spliceosomal RNA [K14276]
133117714: U1 spliceosomal RNA [K14276]
133117715: U1 spliceosomal RNA [K14276]
133117716: U1 spliceosomal RNA [K14276]
133117718: U1 spliceosomal RNA [K14276]
133117719: U1 spliceosomal RNA [K14276]
133117720: U1 spliceosomal RNA [K14276]
133117721: U1 spliceosomal RNA [K14276]
133117722: U1 spliceosomal RNA [K14276]
133117724: U1 spliceosomal RNA [K14276]
133117725: U1 spliceosomal RNA [K14276]
133117726: U1 spliceosomal RNA [K14276]
133117727: U1 spliceosomal RNA [K14276]
133117729: U1 spliceosomal RNA [K14276]
133117731: U1 spliceosomal RNA [K14276]
133117732: U1 spliceosomal RNA [K14276]
133117733: U1 spliceosomal RNA [K14276]
133117734: U1 spliceosomal RNA [K14276]
133117735: U1 spliceosomal RNA [K14276]
133117736: U1 spliceosomal RNA [K14276]
133117737: U1 spliceosomal RNA [K14276]
133117738: U1 spliceosomal RNA [K14276]
133117739: U1 spliceosomal RNA [K14276]
133117740: U1 spliceosomal RNA [K14276]
133117742: U1 spliceosomal RNA [K14276]
133117743: U1 spliceosomal RNA [K14276]
133117745: U1 spliceosomal RNA [K14276]
133117746: U1 spliceosomal RNA [K14276]
133117747: U1 spliceosomal RNA [K14276]
133117748: U1 spliceosomal RNA [K14276]
133117749: U1 spliceosomal RNA [K14276]
133117750: U1 spliceosomal RNA [K14276]
133117751: U1 spliceosomal RNA [K14276]
133117752: U1 spliceosomal RNA [K14276]
133117754: U1 spliceosomal RNA [K14276]
133117755: U1 spliceosomal RNA [K14276]
133117756: U1 spliceosomal RNA [K14276]
133117757: U1 spliceosomal RNA [K14276]
133117758: U1 spliceosomal RNA [K14276]
133117759: U1 spliceosomal RNA [K14276]
133117761: U1 spliceosomal RNA [K14276]
133117762: U1 spliceosomal RNA [K14276]
133117763: U1 spliceosomal RNA [K14276]
133117764: U1 spliceosomal RNA [K14276]
133117766: U1 spliceosomal RNA [K14276]
133117767: U1 spliceosomal RNA [K14276]
133117768: U1 spliceosomal RNA [K14276]
133117769: U1 spliceosomal RNA [K14276]
133117770: U1 spliceosomal RNA [K14276]
133117771: U1 spliceosomal RNA [K14276]
133117772: U1 spliceosomal RNA [K14276]
133117773: U1 spliceosomal RNA [K14276]
133117774: U1 spliceosomal RNA [K14276]
133117775: U1 spliceosomal RNA [K14276]
133117778: U1 spliceosomal RNA [K14276]
133117779: U1 spliceosomal RNA [K14276]
133117780: U1 spliceosomal RNA [K14276]
133117781: U1 spliceosomal RNA [K14276]
133117782: U1 spliceosomal RNA [K14276]
133131754: U1 spliceosomal RNA [K14276]
133139674: U1 spliceosomal RNA [K14276]
133139675: U1 spliceosomal RNA [K14276]
133139676: U1 spliceosomal RNA [K14276]
133139677: U1 spliceosomal RNA [K14276]
133139678: U1 spliceosomal RNA [K14276]
133139679: U1 spliceosomal RNA [K14276]
133139680: U1 spliceosomal RNA [K14276]
133139681: U1 spliceosomal RNA [K14276]
133139682: U1 spliceosomal RNA [K14276]
133139683: U1 spliceosomal RNA [K14276]
133139685: U1 spliceosomal RNA [K14276]
133139686: U1 spliceosomal RNA [K14276]
133139687: U1 spliceosomal RNA [K14276]
133139688: U1 spliceosomal RNA [K14276]
133139689: U1 spliceosomal RNA [K14276]
133139690: U1 spliceosomal RNA [K14276]
133139691: U1 spliceosomal RNA [K14276]
133139692: U1 spliceosomal RNA [K14276]
133139693: U1 spliceosomal RNA [K14276]
133139694: U1 spliceosomal RNA [K14276]
133139697: U1 spliceosomal RNA [K14276]
133139698: U1 spliceosomal RNA [K14276]
133139699: U1 spliceosomal RNA [K14276]
133139700: U1 spliceosomal RNA [K14276]
133139701: U1 spliceosomal RNA [K14276]
133139702: U1 spliceosomal RNA [K14276]
133139703: U1 spliceosomal RNA [K14276]
133139704: U1 spliceosomal RNA [K14276]
133139705: U1 spliceosomal RNA [K14276]
133139706: U1 spliceosomal RNA [K14276]
133139708: U1 spliceosomal RNA [K14276]
133139709: U1 spliceosomal RNA [K14276]
133139710: U1 spliceosomal RNA [K14276]
133139711: U1 spliceosomal RNA [K14276]
133139712: U1 spliceosomal RNA [K14276]
133139713: U1 spliceosomal RNA [K14276]
133139714: U1 spliceosomal RNA [K14276]
133139715: U1 spliceosomal RNA [K14276]
133139716: U1 spliceosomal RNA [K14276]
133139717: U1 spliceosomal RNA [K14276]
133139719: U1 spliceosomal RNA [K14276]
133139720: U1 spliceosomal RNA [K14276]
133139722: U1 spliceosomal RNA [K14276]
133139723: U1 spliceosomal RNA [K14276]
133139724: U1 spliceosomal RNA [K14276]
133139725: U1 spliceosomal RNA [K14276]
133139726: U1 spliceosomal RNA [K14276]
133139727: U1 spliceosomal RNA [K14276]
133139728: U1 spliceosomal RNA [K14276]
133139729: U1 spliceosomal RNA [K14276]
133139731: U1 spliceosomal RNA [K14276]
133139732: U1 spliceosomal RNA [K14276]
133139733: U1 spliceosomal RNA [K14276]
133139734: U1 spliceosomal RNA [K14276]
133139735: U1 spliceosomal RNA [K14276]
133139736: U1 spliceosomal RNA [K14276]
133139739: U1 spliceosomal RNA [K14276]
133139740: U1 spliceosomal RNA [K14276]
133139744: U1 spliceosomal RNA [K14276]
133139745: U1 spliceosomal RNA [K14276]
133139746: U1 spliceosomal RNA [K14276]
133105701: U2 spliceosomal RNA [K14277]
133105712: U2 spliceosomal RNA [K14277]
133105723: U2 spliceosomal RNA [K14277]
133105734: U2 spliceosomal RNA [K14277]
133105746: U2 spliceosomal RNA [K14277]
133105757: U2 spliceosomal RNA [K14277]
133105768: U2 spliceosomal RNA [K14277]
133105780: U2 spliceosomal RNA [K14277]
133105792: U2 spliceosomal RNA [K14277]
133105803: U2 spliceosomal RNA [K14277]
133105815: U2 spliceosomal RNA [K14277]
133105826: U2 spliceosomal RNA [K14277]
133105838: U2 spliceosomal RNA [K14277]
133105850: U2 spliceosomal RNA [K14277]
133105861: U2 spliceosomal RNA [K14277]
133105873: U2 spliceosomal RNA [K14277]
133105884: U2 spliceosomal RNA [K14277]
133105897: U2 spliceosomal RNA [K14277]
133105909: U2 spliceosomal RNA [K14277]
133105920: U2 spliceosomal RNA [K14277]
133105931: U2 spliceosomal RNA [K14277]
133105943: U2 spliceosomal RNA [K14277]
133105955: U2 spliceosomal RNA [K14277]
133105966: U2 spliceosomal RNA [K14277]
133105978: U2 spliceosomal RNA [K14277]
133105990: U2 spliceosomal RNA [K14277]
133106001: U2 spliceosomal RNA [K14277]
133106013: U2 spliceosomal RNA [K14277]
133106024: U2 spliceosomal RNA [K14277]
133106036: U2 spliceosomal RNA [K14277]
133106048: U2 spliceosomal RNA [K14277]
133106060: U2 spliceosomal RNA [K14277]
133106071: U2 spliceosomal RNA [K14277]
133106082: U2 spliceosomal RNA [K14277]
133106093: U2 spliceosomal RNA [K14277]
133106105: U2 spliceosomal RNA [K14277]
133106117: U2 spliceosomal RNA [K14277]
133106129: U2 spliceosomal RNA [K14277]
133106141: U2 spliceosomal RNA [K14277]
133106148: U2 spliceosomal RNA [K14277]
133106149: U2 spliceosomal RNA [K14277]
133106150: U2 spliceosomal RNA [K14277]
133106151: U2 spliceosomal RNA [K14277]
133106152: U2 spliceosomal RNA [K14277]
133106153: U2 spliceosomal RNA [K14277]
133106154: U2 spliceosomal RNA [K14277]
133106155: U2 spliceosomal RNA [K14277]
133106156: U2 spliceosomal RNA [K14277]
133106157: U2 spliceosomal RNA [K14277]
133106158: U2 spliceosomal RNA [K14277]
133106159: U2 spliceosomal RNA [K14277]
133106160: U2 spliceosomal RNA [K14277]
133106161: U2 spliceosomal RNA [K14277]
133106162: U2 spliceosomal RNA [K14277]
133106163: U2 spliceosomal RNA [K14277]
133106164: U2 spliceosomal RNA [K14277]
133106165: U2 spliceosomal RNA [K14277]
133106166: U2 spliceosomal RNA [K14277]
133106167: U2 spliceosomal RNA [K14277]
133106168: U2 spliceosomal RNA [K14277]
133106169: U2 spliceosomal RNA [K14277]
133106170: U2 spliceosomal RNA [K14277]
133106171: U2 spliceosomal RNA [K14277]
133106172: U2 spliceosomal RNA [K14277]
133106173: U2 spliceosomal RNA [K14277]
133106174: U2 spliceosomal RNA [K14277]
133106175: U2 spliceosomal RNA [K14277]
133106176: U2 spliceosomal RNA [K14277]
133106177: U2 spliceosomal RNA [K14277]
133106178: U2 spliceosomal RNA [K14277]
133106179: U2 spliceosomal RNA [K14277]
133106180: U2 spliceosomal RNA [K14277]
133106181: U2 spliceosomal RNA [K14277]
133106182: U2 spliceosomal RNA [K14277]
133106183: U2 spliceosomal RNA [K14277]
133106184: U2 spliceosomal RNA [K14277]
133106185: U2 spliceosomal RNA [K14277]
133106186: U2 spliceosomal RNA [K14277]
133106187: U2 spliceosomal RNA [K14277]
133106188: U2 spliceosomal RNA [K14277]
133106189: U2 spliceosomal RNA [K14277]
133106191: U2 spliceosomal RNA [K14277]
133106192: U2 spliceosomal RNA [K14277]
133106193: U2 spliceosomal RNA [K14277]
133106194: U2 spliceosomal RNA [K14277]
133106195: U2 spliceosomal RNA [K14277]
133106196: U2 spliceosomal RNA [K14277]
133106197: U2 spliceosomal RNA [K14277]
133106198: U2 spliceosomal RNA [K14277]
133106199: U2 spliceosomal RNA [K14277]
133106200: U2 spliceosomal RNA [K14277]
133106201: U2 spliceosomal RNA [K14277]
133106202: U2 spliceosomal RNA [K14277]
133106203: U2 spliceosomal RNA [K14277]
133106204: U2 spliceosomal RNA [K14277]
133106205: U2 spliceosomal RNA [K14277]
133106206: U2 spliceosomal RNA [K14277]
133106207: U2 spliceosomal RNA [K14277]
133106208: U2 spliceosomal RNA [K14277]
133106209: U2 spliceosomal RNA [K14277]
133106210: U2 spliceosomal RNA [K14277]
133106212: U2 spliceosomal RNA [K14277]
133106213: U2 spliceosomal RNA [K14277]
133106214: U2 spliceosomal RNA [K14277]
133106215: U2 spliceosomal RNA [K14277]
133106216: U2 spliceosomal RNA [K14277]
133106217: U2 spliceosomal RNA [K14277]
133106218: U2 spliceosomal RNA [K14277]
133106219: U2 spliceosomal RNA [K14277]
133106220: U2 spliceosomal RNA [K14277]
133106221: U2 spliceosomal RNA [K14277]
133106222: U2 spliceosomal RNA [K14277]
133106223: U2 spliceosomal RNA [K14277]
133106224: U2 spliceosomal RNA [K14277]
133106225: U2 spliceosomal RNA [K14277]
133106226: U2 spliceosomal RNA [K14277]
133106227: U2 spliceosomal RNA [K14277]
133106228: U2 spliceosomal RNA [K14277]
133106229: U2 spliceosomal RNA [K14277]
133106230: U2 spliceosomal RNA [K14277]
133106231: U2 spliceosomal RNA [K14277]
133106232: U2 spliceosomal RNA [K14277]
133106233: U2 spliceosomal RNA [K14277]
133106234: U2 spliceosomal RNA [K14277]
133106235: U2 spliceosomal RNA [K14277]
133106236: U2 spliceosomal RNA [K14277]
133106237: U2 spliceosomal RNA [K14277]
133106238: U2 spliceosomal RNA [K14277]
133106239: U2 spliceosomal RNA [K14277]
133106240: U2 spliceosomal RNA [K14277]
133106241: U2 spliceosomal RNA [K14277]
133106242: U2 spliceosomal RNA [K14277]
133106243: U2 spliceosomal RNA [K14277]
133106244: U2 spliceosomal RNA [K14277]
133106245: U2 spliceosomal RNA [K14277]
133106246: U2 spliceosomal RNA [K14277]
133106247: U2 spliceosomal RNA [K14277]
133106248: U2 spliceosomal RNA [K14277]
133106249: U2 spliceosomal RNA [K14277]
133106250: U2 spliceosomal RNA [K14277]
133106251: U2 spliceosomal RNA [K14277]
133106253: U2 spliceosomal RNA [K14277]
133106254: U2 spliceosomal RNA [K14277]
133106255: U2 spliceosomal RNA [K14277]
133106256: U2 spliceosomal RNA [K14277]
133106257: U2 spliceosomal RNA [K14277]
133106258: U2 spliceosomal RNA [K14277]
133106259: U2 spliceosomal RNA [K14277]
133106260: U2 spliceosomal RNA [K14277]
133106261: U2 spliceosomal RNA [K14277]
133106262: U2 spliceosomal RNA [K14277]
133106263: U2 spliceosomal RNA [K14277]
133106264: U2 spliceosomal RNA [K14277]
133106265: U2 spliceosomal RNA [K14277]
133106266: U2 spliceosomal RNA [K14277]
133106267: U2 spliceosomal RNA [K14277]
133106269: U2 spliceosomal RNA [K14277]
133106270: U2 spliceosomal RNA [K14277]
133106271: U2 spliceosomal RNA [K14277]
133106272: U2 spliceosomal RNA [K14277]
133106273: U2 spliceosomal RNA [K14277]
133106274: U2 spliceosomal RNA [K14277]
133106275: U2 spliceosomal RNA [K14277]
133106276: U2 spliceosomal RNA [K14277]
133106277: U2 spliceosomal RNA [K14277]
133106278: U2 spliceosomal RNA [K14277]
133106280: U2 spliceosomal RNA [K14277]
133106281: U2 spliceosomal RNA [K14277]
133106282: U2 spliceosomal RNA [K14277]
133106283: U2 spliceosomal RNA [K14277]
133106284: U2 spliceosomal RNA [K14277]
133106285: U2 spliceosomal RNA [K14277]
133106286: U2 spliceosomal RNA [K14277]
133106287: U2 spliceosomal RNA [K14277]
133106288: U2 spliceosomal RNA [K14277]
133106289: U2 spliceosomal RNA [K14277]
133106290: U2 spliceosomal RNA [K14277]
133106291: U2 spliceosomal RNA [K14277]
133106292: U2 spliceosomal RNA [K14277]
133106293: U2 spliceosomal RNA [K14277]
133106294: U2 spliceosomal RNA [K14277]
133106295: U2 spliceosomal RNA [K14277]
133106296: U2 spliceosomal RNA [K14277]
133106297: U2 spliceosomal RNA [K14277]
133106298: U2 spliceosomal RNA [K14277]
133106301: U2 spliceosomal RNA [K14277]
133106312: U2 spliceosomal RNA [K14277]
133106318: U2 spliceosomal RNA [K14277]
133106323: U2 spliceosomal RNA [K14277]
133106324: U2 spliceosomal RNA [K14277]
133106326: U2 spliceosomal RNA [K14277]
133106330: U2 spliceosomal RNA [K14277]
133106334: U2 spliceosomal RNA [K14277]
133106335: U2 spliceosomal RNA [K14277]
133106347: U2 spliceosomal RNA [K14277]
133106358: U2 spliceosomal RNA [K14277]
133106362: U2 spliceosomal RNA [K14277]
133106366: U2 spliceosomal RNA [K14277]
133106368: U2 spliceosomal RNA [K14277]
133106370: U2 spliceosomal RNA [K14277]
133106371: U2 spliceosomal RNA [K14277]
133106381: U2 spliceosomal RNA [K14277]
133106383: U2 spliceosomal RNA [K14277]
133106393: U2 spliceosomal RNA [K14277]
133106405: U2 spliceosomal RNA [K14277]
133106416: U2 spliceosomal RNA [K14277]
133106428: U2 spliceosomal RNA [K14277]
133106435: U2 spliceosomal RNA [K14277]
133106436: U2 spliceosomal RNA [K14277]
133106437: U2 spliceosomal RNA [K14277]
133106438: U2 spliceosomal RNA [K14277]
133106439: U2 spliceosomal RNA [K14277]
133106440: U2 spliceosomal RNA [K14277]
133106442: U2 spliceosomal RNA [K14277]
133106443: U2 spliceosomal RNA [K14277]
133106450: U2 spliceosomal RNA [K14277]
133106451: U2 spliceosomal RNA [K14277]
133106457: U2 spliceosomal RNA [K14277]
133106458: U2 spliceosomal RNA [K14277]
133106459: U2 spliceosomal RNA [K14277]
133106460: U2 spliceosomal RNA [K14277]
133106463: U2 spliceosomal RNA [K14277]
133106464: U2 spliceosomal RNA [K14277]
133106466: U2 spliceosomal RNA [K14277]
133106467: U2 spliceosomal RNA [K14277]
133106471: U2 spliceosomal RNA [K14277]
133106475: U2 spliceosomal RNA [K14277]
133106478: U2 spliceosomal RNA [K14277]
133106479: U2 spliceosomal RNA [K14277]
133106487: U2 spliceosomal RNA [K14277]
133106488: U2 spliceosomal RNA [K14277]
133106489: U2 spliceosomal RNA [K14277]
133106491: U2 spliceosomal RNA [K14277]
133106492: U2 spliceosomal RNA [K14277]
133106493: U2 spliceosomal RNA [K14277]
133106494: U2 spliceosomal RNA [K14277]
133106495: U2 spliceosomal RNA [K14277]
133106498: U2 spliceosomal RNA [K14277]
133106503: U2 spliceosomal RNA [K14277]
133106504: U2 spliceosomal RNA [K14277]
133106507: U2 spliceosomal RNA [K14277]
133106508: U2 spliceosomal RNA [K14277]
133106510: U2 spliceosomal RNA [K14277]
133106511: U2 spliceosomal RNA [K14277]
133106512: U2 spliceosomal RNA [K14277]
